Organism: Glycine max
Source: MapMan bin assignment (PLAZA 5.0)

Genes assigned to this bin (3):
- LOC100809155 (ribonuclease III domain-containing protein RNC1, chloroplastic)
- LOC100814070 (ribonuclease III domain-containing protein RNC1, chloroplastic)
- LOC100819140 (ribonuclease III domain-containing protein RNC1, chloroplastic)

MapMan bin: RNA processing > organelle machinery > pre-mRNA splicing > plastidial RNA splicing > group-II intron splicing > ribonuclease (RNC1)
Identifier: 16.11.4.1.1.2
Parent bin: RNA processing > organelle machinery > pre-mRNA splicing > plastidial RNA splicing > group-II intron splicing
